RNA processing > pre-mRNA splicing > spliceosome assembly and disassembly > Intron-Lariat Spliceosome (ILS) complex
Arabidopsis thaliana, MapMan bin assignment (PLAZA 5.0)

Identifier: 16.2.7.3
Parent bin: RNA processing > pre-mRNA splicing > spliceosome assembly and disassembly
Child terms with annotated genes: RNA processing > pre-mRNA splicing > spliceosome assembly and disassembly > Intron-Lariat Spliceosome (ILS) complex > component ILP1 (2); RNA processing > pre-mRNA splicing > spliceosome assembly and disassembly > Intron-Lariat Spliceosome (ILS) complex > component STIPL (2); RNA processing > pre-mRNA splicing > spliceosome assembly and disassembly > Intron-Lariat Spliceosome (ILS) complex > helicase component Prp43 (2)

RNA processing > pre-mRNA splicing > spliceosome assembly and disassembly > Intron-Lariat Spliceosome (ILS) complex > component ILP1 (2):
AT5G09210, ILP1

RNA processing > pre-mRNA splicing > spliceosome assembly and disassembly > Intron-Lariat Spliceosome (ILS) complex > component STIPL (2):
AT2G42330, STIPL1

RNA processing > pre-mRNA splicing > spliceosome assembly and disassembly > Intron-Lariat Spliceosome (ILS) complex > helicase component Prp43 (2):
AT2G47250, AT3G62310
